Organism: Davidia involucrata
Source: MapMan bin assignment (PLAZA 5.0)

Genes assigned to this bin (2):
- Dinv15146
- Dinv44270

MapMan bin: Cytoskeleton organisation > actin and tubulin folding > Prefoldin co-chaperone complex > component PFD3
Identifier: 20.3.2.3
Parent bin: Cytoskeleton organisation > actin and tubulin folding > Prefoldin co-chaperone complex
